Gluconeogenesis in Poecile atricapillus

Class: Carbohydrate biosynthesis. Proteins placed by automatic annotation (unreviewed entries).

Member: phosphoenolpyruvate carboxykinase (GTP) (EC 4.1.1.32). Genes: Pck1 (POEATR_R13020, A0A7K7QV16)
  oxaloacetate + GTP = phosphoenolpyruvate + GDP + CO2 [RHEA:10388]
  L-seryl-[protein] + GTP = O-phospho-L-seryl-[protein] + GDP + H(+) [RHEA:64020]
Member: fructose-bisphosphatase (EC 3.1.3.11). Genes: Fbp1 (POEATR_R12870, A0A7K7QJT7), Fbp2 (POEATR_R12871, A0A7K7QKA6)
  beta-D-fructose 1,6-bisphosphate + H2O = beta-D-fructose 6-phosphate + phosphate [RHEA:11064]
Member: glucose-6-phosphatase (EC 3.1.3.9). Genes: G6pc2 (POEATR_R09249, A0A7K7QC01), G6pc (POEATR_R03192, A0A7K7R762)
  D-glucose 6-phosphate + H2O = D-glucose + phosphate [RHEA:16689]
Member: triose-phosphate isomerase (EC 5.3.1.1); methylglyoxal synthase (EC 4.2.3.3). Genes: Tpi1 (POEATR_R11209, A0A7K7QII8)
  D-glyceraldehyde 3-phosphate = dihydroxyacetone phosphate [RHEA:18585]
  dihydroxyacetone phosphate = methylglyoxal + phosphate [RHEA:17937]
